Menaquinone biosynthesis in Neoasaia chiangmaiensis

Class: Quinol/quinone metabolism. Proteins placed by automatic annotation (unreviewed entries).

Sub-pathway: menaquinol from 1,4-dihydroxy-2-naphthoate
Step 2 of 2: demethylmenaquinone methyltransferase (EC 2.1.1.163); 2-methoxy-6-polyprenyl-1,4-benzoquinol methylase (EC 2.1.1.201). Genes: ubiE (A0U93_02900, A0A1U9KMX8)
  a 2-demethylmenaquinol + S-adenosyl-L-methionine = a menaquinol + S-adenosyl-L-homocysteine + H(+) [RHEA:42640]
  a 2-methoxy-6-(all-trans-polyprenyl)benzene-1,4-diol + S-adenosyl-L-methionine = a 5-methoxy-2-methyl-3-(all-trans-polyprenyl)benzene-1,4-diol + S-adenosyl-L-homocysteine + H(+) [RHEA:28286]
